Organism: Medicago truncatula
Source: MapMan bin assignment (PLAZA 5.0)

Aspartate oxidase (1):
Medtr6g007070

Quinolinate synthase (1):
Medtr4g104680

Quinolinate phosphoribosyl transferase (1):
Medtr1g030750

MapMan bin: Coenzyme metabolism > NAD/NADP biosynthesis > de-novo pathway
Identifier: 7.9.1
Parent bin: Coenzyme metabolism > NAD/NADP biosynthesis
Child terms with annotated genes: Coenzyme metabolism > NAD/NADP biosynthesis > de-novo pathway > aspartate oxidase (1); Coenzyme metabolism > NAD/NADP biosynthesis > de-novo pathway > quinolinate synthase (1); Coenzyme metabolism > NAD/NADP biosynthesis > de-novo pathway > quinolinate phosphoribosyl transferase (1)
